One subsystem of EMBL GEMs Legionella steelei IMVS3376, a genome-scale metabolic model of Legionella steelei IMVS3376: 5 reactions and 7 genes.
The model file names no subsystems; reactions are grouped by the subsystem or pathway that their identifiers have in BiGG, VMH, KEGG or MetaCyc, so a group may be only a fragment of its pathway.

- L-Glutamine + H2O → L-Glutamate + Ammonium in the periplasm. Glutaminase (EC 6.3.5.5), encoded by WP_058511527.1.
- ATP + L-Glutamate + Ammonium → ADP + L-Glutamine + H+ + Phosphate in the cytosol. Glutamine synthetase (EC 6.3.1.2), encoded by WP_058510160.1 or WP_058512319.1.
- L-Glutamine + H2O → L-Glutamate + Ammonium in the cytosol. Glutaminase (EC 6.3.5.5), encoded by WP_058510441.1 or WP_058511138.1.
- L-Glutamate + H+ → 4-Aminobutanoate + CO2 in the cytosol. Glutamate Decarboxylase (EC 4.1.1.15), encoded by WP_058511418.1.
- L-Glutamate + H2O + Nicotinamide adenine dinucleotide → 2-Oxoglutarate + H+ + Nicotinamide adenine dinucleotide - reduced + Ammonium in the cytosol. Glutamate dehydrogenase  NAD (EC 1.4.1.4), encoded by WP_058510459.1.

Subsystem: Glutamate metabolism